Reactions with no subsystem in Nocardia speluncae NBRC 108251
Subsystem of EMBL GEMs Nocardia speluncae NBRC 108251, a genome-scale metabolic model of Nocardia speluncae NBRC 108251. It holds 21 reactions and 16 genes.

1. Arsenate reductase (thioredoxin), EC 1.20.4.4
   Arsenate + Reduced thioredoxin -> Arsenite + H2O + Oxidized thioredoxin  (cytosol)
   Genes: WP_040793577.1

2. 4 carboxymuconolactone decarboxylase, EC 4.1.1.44
   4-Carboxymuconolactone -> CO2 + H+ + 5-Oxo-4,5-dihydrofuran-2-acetate  (cytosol)
   Genes: WP_068035753.1 or WP_068043582.1

3. Cysteine transaminase irreversible, EC 2.6.1.3
   L-Glutamate + Mercaptopyruvate -> 2-Oxoglutarate + L-Cysteine  (cytosol)
   Genes: WP_068041902.1

4. Cysteine lyase (nadph)
   L-Cysteine + H+ + NADPH -> L-Alanine + Hydrogen sulfide + NADP+  (cytosol)
   Genes: WP_068042885.1

5. Biomass reaction
   0.000215957 10-Formyltetrahydrofolate + 0.497466 L-Alanine + 0.000215957 S-Adenosyl-L-methionine + 0.286451 L-Arginine + 0.233442 L-Asparagine + 0.233442 L-Aspartate + 52.4155 ATP + 0.00504062 Calcium + 0.00504062 Chloride + 0.000557809 CoA + 9.68419e-05 Co2+ + 0.129292 CTP + 0.000686609 Cu2+ + 0.0886878 L-Cysteine + 0.0253397 DATP + 0.0261638 DCTP + 0.0261638 DGTP + 0.0253397 DTTP + 0.000215957 FAD + 0.00650293 Fe2+ + 0.00756142 Fe3+ + 0.254849 L-Glutamine + 0.254849 L-Glutamate + 0.59329 Glycine + 0.208303 GTP + 47.0666 H2O + 0.0917461 L-Histidine + 0.281354 L-Isoleucine + 0.189029 Potassium + 0.436303 L-Leucine + 0.332324 L-Lysine + 0.148832 L-Methionine + 0.00840103 Magnesium + 0.000215957 5,10-Methylenetetrahydrofolate + 0.000669178 Mn2+ + 9.68419e-05 Menaquinol 8 + 0.00177318 NAD+ + 0.000432883 NADP+ + 0.179414 L-Phenylalanine + 0.214074 L-Proline + 0.000215957 Pyridoxal 5'-phosphate + 0.000215957 Riboflavin + 0.208977 L-Serine + 0.004201 Sulfate + 0.000215957 5,6,7,8-Tetrahydrofolate + 0.000215957 Thiamine diphosphate + 0.245675 L-Threonine + 0.0550478 L-Tryptophan + 0.133541 L-Tyrosine + 0.0968419 Undecaprenyl-diphospho-N-acetylmuramoyl-(N-acetylglucosamine)-L-ala-D-glu-meso-2,6-diaminopimeloyl-D-ala-D-ala + 0.139553 UTP + 0.409798 L-Valine + 0.000330231 Zinc -> 52.2462 ADP + 52.2462 H+ + 52.242 Phosphate + 0.749462 Diphosphate  (cytosol)

6. 3 hydroxyacyl CoA dehydratase  3 hydroxydodecanoyl CoA
   (S)-3-Hydroxydodecanoyl-CoA <-> H2O + Trans Dodec 2 enoyl CoA  (cytosol)
   Genes: WP_068042134.1 or WP_068045480.1

7. NAD(P)H-flavin oxidoreductase, EC 1.5.1.39
   Reduced FMN + NADP+ -> FMN + H+ + NADPH  (cytosol)
   Genes: WP_068050243.1

8. 3 hydroxyacyl CoA dehydrogenase  acetoacetyl CoA
   Acetoacetyl-CoA + H+ + NADH <-> NAD+ + S 3 Hydroxybutyryl CoA  (cytosol)
   Genes: WP_068046768.1

9. 3 hydroxyacyl CoA dehydratase  3 hydroxybutanoyl CoA
   S 3 Hydroxybutyryl CoA <-> Crotonoyl-CoA + H2O  (cytosol)
   Genes: WP_068042134.1 or WP_068045480.1

10. HOPNTAL3, EC 4.1.3.39
   4-Hydroxy-2-oxopentanoate -> Acetaldehyde + Pyruvate  (cytosol)
   Genes: WP_068046835.1

11. Acetohydroxy acid isomeroreductase, EC 1.1.1.86
   (S)-2-Acetolactate + H+ + NADPH -> (R)-2,3-Dihydroxy-3-methylbutanoate + NADP+  (cytosol)
   Genes: WP_068042375.1

12. 3-ketoacyl-CoA thiolase, EC 2.3.1.9
   3-Oxohexanoyl-CoA + CoA -> Acetyl-CoA + Butanoyl-CoA  (cytosol)
   Genes: WP_068040786.1 or WP_068047538.1 or WP_068049530.1

13. Hydroxymethylglutaryl CoA synthase (ir), EC 2.3.3.10
   Acetoacetyl-CoA + Acetyl-CoA + H2O -> CoA + H+ + Hydroxymethylglutaryl CoA  (cytosol)

14. 3-ketoacyl-CoA thiolase, EC 2.3.1.9
   3-Oxooctanoyl-CoA + CoA -> Acetyl-CoA + Hexanoyl-CoA (n-C6:0CoA)  (cytosol)
   Genes: WP_068040786.1 or WP_068047538.1 or WP_068049530.1

15. 3-ketoacyl-CoA thiolase, EC 2.3.1.9
   3-Oxodecanoyl-CoA + CoA -> Acetyl-CoA + Octanoyl-CoA (n-C8:0CoA)  (cytosol)
   Genes: WP_068040786.1 or WP_068047538.1 or WP_068049530.1

16. 3-ketoacyl-CoA thiolase, EC 2.3.1.9
   3-Oxododecanoyl-CoA + CoA -> Acetyl-CoA + Decanoyl-CoA (n-C10:0CoA)  (cytosol)
   Genes: WP_068040786.1 or WP_068047538.1 or WP_068049530.1

17. 3-ketoacyl-CoA thiolase, EC 2.3.1.9
   3-Oxotetradecanoyl-CoA + CoA -> Acetyl-CoA + Dodecanoyl-CoA (n-C12:0CoA)  (cytosol)
   Genes: WP_068040786.1 or WP_068047538.1 or WP_068049530.1

18. 3-ketoacyl-CoA thiolase, EC 2.3.1.9
   3-Oxohexadecanoyl-CoA + CoA -> Acetyl-CoA + Tetradecanoyl-CoA (n-C14:0CoA)  (cytosol)
   Genes: WP_068040786.1 or WP_068047538.1 or WP_068049530.1

19. Nicotinate phosphoribosyltransferase
   Nicotinate D-ribonucleotide + Diphosphate <-> H+ + Nicotinate + 5-Phospho-alpha-D-ribose 1-diphosphate  (cytosol)

20. Phosphoglycerate mutase, EC 5.4.2.12
   3-Phospho-D-glycerate <-> D-Glycerate 2-phosphate  (cytosol)
   Genes: WP_068046409.1

21. PPGKr, EC 3.1.3.9
   D-Glucose 6-phosphate + H2O -> D-Glucose + Phosphate  (cytosol)
   Genes: WP_068037665.1

Genes: WP_040793577.1, WP_068035753.1, WP_068043582.1, WP_068042885.1, WP_068041902.1, WP_068042134.1, WP_068045480.1, WP_068050243.1, WP_068046768.1, WP_068046835.1, WP_068042375.1, WP_068040786.1, WP_068047538.1, WP_068049530.1, WP_068046409.1, WP_068037665.1